# Corynebacterium sp. P4-C1

Carbohydrate-active enzymes of this genome, by CAZy family (locus or protein name [GenBank protein]).
Taxonomy ID: 3059081
Lineage: cellular organisms; Bacteria; Bacillati; Actinomycetota; Actinomycetes; Mycobacteriales; Corynebacteriaceae; Corynebacterium; unclassified Corynebacterium
Glycoside Hydrolases (GH) in 19 proteins; GlycosylTransferases (GT) in 28 proteins; Carbohydrate Esterases (CE) in 5 proteins; Carbohydrate-Binding Modules (CBM) in 3 proteins

GH3
  QYR03_08890 [WKK55302.1]
GH13
  QYR03_10655 (TreS) [WKK55607.1]
  QYR03_00590 (TreY) [WKK55771.1]
  QYR03_07900 [WKK55129.1]
  QYR03_03385 [WKK56692.1]
GH25
  QYR03_00115 [WKK55686.1]
  QYR03_03350 [WKK56264.1]
GH32
  QYR03_03755 [WKK56339.1]
GH76
  QYR03_09185 [WKK55355.1]
GH77
  QYR03_10695 [WKK55615.1]
GH183
  QYR03_03875 (fragment) [WKK56361.1]
  QYR03_03880 (fragment) [WKK56362.1]
GHnc
  QYR03_04965 [WKK56551.1]
  QYR03_10855 [WKK56798.1]
  QYR03_04575 (fragment) [WKK56483.1]
  QYR03_04900 [WKK56539.1]
GT2
  QYR03_07245 (fragment) [WKK56745.1]
  QYR03_10275 [WKK55538.1]
  QYR03_08760 [WKK56768.1]
  QYR03_02400 [WKK56092.1]
  QYR03_05525 [WKK54707.1]
  QYR03_07250 [WKK55017.1]
  QYR03_07740 [WKK55098.1]
GT4
  QYR03_04485 (fragment) [WKK56468.1]
  QYR03_00285 [WKK55717.1]
  QYR03_01615 [WKK55949.1]
  QYR03_08860 [WKK55297.1]
  QYR03_07095 (MshA) [WKK54988.1]
  QYR03_10295 [WKK55542.1]
  QYR03_06860 [WKK54948.1]
  QYR03_03750 (GlgA) [WKK56338.1]
GT20
  QYR03_09660 [WKK55443.1]
GT28
  QYR03_00390 (MurG) [WKK55735.1]
GT35
  QYR03_00695 [WKK55791.1]
GT39
  QYR03_04610 [WKK56489.1]
GT51
  QYR03_07425 [WKK55046.1]
  QYR03_08450 [WKK55227.1]
GT53
  QYR03_07780 [WKK56754.1]
GT81
  QYR03_03775 (fragment) [WKK56343.1]
GT85
  QYR03_07775 [WKK55105.1]
GT87
  QYR03_07865 [WKK55122.1]
GT89
  QYR03_08775 [WKK55281.1]
GT119
  QYR03_07930 [WKK55134.1]
GTnc
  QYR03_10305 (fragment) [WKK56792.1]
CE1
  QYR03_08785 [WKK55283.1]
  QYR03_08780 [WKK55282.1]
CE4
  QYR03_01940 [WKK56008.1]
CE14
  QYR03_03835 (MshB) [WKK56696.1]
  QYR03_04290 (McA) [WKK56435.1]
CBM48+GH13
  QYR03_03390 (GlgB) [WKK56270.1]
  QYR03_00540 (TreZ) [WKK55762.1]
  QYR03_00605 (GlgX) [WKK55774.1]